DNA replication in Polytolypa hystricis UAMH7299

Class: Genetic information processing. Proteins placed by automatic annotation (unreviewed entries).

Member: ribonucleoside-diphosphate reductase (EC 1.17.4.1). Genes: AJ80_02967 (A0A2B7YPX8)
  a 2'-deoxyribonucleoside 5'-diphosphate + [thioredoxin]-disulfide + H2O = a ribonucleoside 5'-diphosphate + [thioredoxin]-dithiol [RHEA:23252]
